# Base excision repair - Torulaspora globosa
KEGG pathway tgb03410
Organism: Torulaspora globosa (Eukaryotes > Fungi > Ascomycetes > Saccharomycetes)
Genes are placed on KEGG's reference pathway by orthology. The organism may not use every step.
Class: Genetic Information Processing > Replication and repair

## Genes
- HG536_0C05820: uncharacterized protein [K03660; EC 3.2.2.-, 4.2.99.18]
- HG536_0F03770: uncharacterized protein [K10773; EC 3.2.2.-, 4.2.99.18]
- HG536_0A05740: uncharacterized protein [K03648; EC 3.2.2.27]
- HG536_0A03890: uncharacterized protein [K10771; EC 3.1.11.2]
- HG536_0H03610: uncharacterized protein [K10862; EC 3.1.4.-]
- HG536_0A08080: uncharacterized protein [K10863; EC 3.6.1.70, 3.6.1.71, 3.6.1.72]
- HG536_0F04030: uncharacterized protein [K02332; EC 2.7.7.7]
- HG536_0A02800: uncharacterized protein [K02327; EC 2.7.7.7]
- HG536_0E04640: uncharacterized protein [K02328]
- HG536_0G03800: uncharacterized protein [K03504]
- HG536_0B01120: uncharacterized protein [K02324; EC 2.7.7.7]
- HG536_0F00430: uncharacterized protein [K02325; EC 2.7.7.7]
- HG536_0C01790: uncharacterized protein [K02326; EC 2.7.7.7]
- HG536_0F01930: uncharacterized protein [K03506; EC 2.7.7.7]
- HG536_0B02470: uncharacterized protein [K04802]
- HG536_0A07380: uncharacterized protein [K10754]
- HG536_0G02040: uncharacterized protein [K10755]
- HG536_0G04610: uncharacterized protein [K10755]
- HG536_0D03570: uncharacterized protein [K10756]
- HG536_0E02110: uncharacterized protein [K10756]
- HG536_0A03900: uncharacterized protein [K04799; EC 3.1.-.-]
- HG536_0B05190: uncharacterized protein [K10747; EC 6.5.1.1, 6.5.1.6, 6.5.1.7]
- HG536_0D02240: uncharacterized protein [K01247; EC 3.2.2.21]
